Viral life cycle - HIV-1 - Desulfobulbus oligotrophicus
KEGG pathway dog03250
Organism: Desulfobulbus oligotrophicus (Prokaryotes > Bacteria > Thermodesulfobacteriota > Desulfobulbus)
Projected from a reference pathway through KEGG orthologs, so not all of it need apply to this organism.
Class: Genetic Information Processing > Information processing in viruses

[Genes]
- HP555_12995: peptidylprolyl isomerase [K03767; EC 5.2.1.8]
